Organism: Trochodendron aralioides
Source: MapMan bin assignment (PLAZA 5.0)

Genes assigned to this bin (2):
- TAR626G0408
- TAR383G0075

MapMan bin: Protein modification > glycosylation > N-linked glycosylation > dolichol-phosphate-linked oligosaccharide precursor assembly > ALG13-ALG14 UDP-N-acetylglucosamine transferase heterodimer > catalytic component ALG13
Identifier: 18.1.1.4.2.1
Parent bin: Protein modification > glycosylation > N-linked glycosylation > dolichol-phosphate-linked oligosaccharide precursor assembly > ALG13-ALG14 UDP-N-acetylglucosamine transferase heterodimer
